Cysteine and methionine metabolism - Acetivibrio saccincola
KEGG pathway hsc00270
Organism: Acetivibrio saccincola (Prokaryotes > Bacteria > Clostridia > Acetivibrio)
The steps and any description are KEGG's general ones. This genome's genes are matched to them by orthology.
Class: Metabolism > Amino acid metabolism

Cysteine and methionine are sulfur-containing amino acids. Cysteine is synthesized from serine through different pathways in different organism groups. In bacteria and plants, cysteine is converted from serine (via acetylserine) by transfer of hydrogen sulfide. In animals, methionine-derived homocysteine is used as sulfur source and its condensation product with serine (cystathionine) is converted to cysteine. Cysteine is metabolized to pyruvate in multiple routes. Methionine is an essential amino acid, which animals cannot synthesize. In bacteria and plants, methionine is synthesized from aspartate. S-Adenosylmethionine (SAM), synthesized from methionine and ATP, is a methyl group donor in many important transfer reactions including DNA methylation for regulation of gene expression. SAM may also be used to regenerate methionine in the methionine salvage pathway.

## Cysteine biosynthesis, serine => cysteine (module M00021, complete in this genome)
1) L-Serine <=> O-Acetyl-L-serine. L-Serine + Acetyl-CoA <=> O-Acetyl-L-serine + CoA (R00586, EC 2.3.1.30). Catalysed by serine O-acetyltransferase: cysE (HVS_15985).
2) O-Acetyl-L-serine + Hydrogen sulfide => L-Cysteine. O-Acetyl-L-serine + Hydrogen sulfide <=> L-Cysteine + Acetate (R00897, EC 2.5.1.47). Catalysed by cysteine synthase: cysK1 (HVS_08005).

## Methionine biosynthesis, aspartate => homoserine => methionine (module M00017, partly present)
1) L-Aspartate => 4-Phospho-L-aspartate. ATP + L-Aspartate <=> ADP + 4-Phospho-L-aspartate (R00480, EC 2.7.2.4). Catalysed by aspartate kinase: yclM (HVS_12390).
2) 4-Phospho-L-aspartate => L-Aspartate 4-semialdehyde. L-Aspartate 4-semialdehyde + Orthophosphate + NADP+ <=> 4-Phospho-L-aspartate + NADPH + H+ (R02291, EC 1.2.1.11). Catalysed by aspartate-semialdehyde dehydrogenase: asd (HVS_09150).
3) L-Aspartate 4-semialdehyde <=> L-Homoserine. L-Homoserine + NAD+ <=> L-Aspartate 4-semialdehyde + NADH + H+ (R01773, EC 1.1.1.3). Catalysed by homoserine dehydrogenase: hom (HVS_12395). Alternatively: L-Homoserine + NADP+ <=> L-Aspartate 4-semialdehyde + NADPH + H+ (R01775, EC 1.1.1.3). Catalysed by homoserine dehydrogenase: hom.
4) L-Homoserine <=> O-Succinyl-L-homoserine. Succinyl-CoA + L-Homoserine <=> CoA + O-Succinyl-L-homoserine (R01777, EC 2.3.1.46). Catalysed by homoserine O-succinyltransferase/O-acetyltransferase: metA (HVS_05945).
5) O-Succinyl-L-homoserine => L-Cystathionine. Reaction R03260. No gene is listed for this step.
6) From the product of step 3: L-Homoserine => O-Phospho-L-homoserine. Reaction R01771. No gene is listed for this step.
7) O-Phospho-L-homoserine => L-Cystathionine. Reaction R13363. No gene is listed for this step.
8) L-Cystathionine => L-Homocysteine. L-Cystathionine + H2O <=> L-Homocysteine + Ammonia + Pyruvate (R01286, EC 4.4.1.13). Catalysed by cysteine-S-conjugate beta-lyase: patB (HVS_06995).
9) L-Homocysteine => L-Methionine. 5-Methyltetrahydrofolate + L-Homocysteine <=> Tetrahydrofolate + L-Methionine (R00946, EC 2.1.1.13). Catalysed by 5-methyltetrahydrofolate--homocysteine methyltransferase: metH (HVS_09760). Alternatively: 5-Methyltetrahydropteroyltri-L-glutamate + L-Homocysteine <=> Tetrahydropteroyltri-L-glutamate + L-Methionine (R04405, EC 2.1.1.14). Catalysed by 5-methyltetrahydropteroyltriglutamate--homocysteine methyltransferase: metE (HVS_13955).

## Methionine degradation (module M00035, partly present)
1) L-Methionine => S-Adenosyl-L-methionine. Orthophosphate + Diphosphate + S-Adenosyl-L-methionine <=> ATP + L-Methionine + H2O (R00177, EC 2.5.1.6). Catalysed by S-adenosylmethionine synthetase: metK (HVS_01365).
2) S-Adenosyl-L-methionine => S-Adenosyl-L-homocysteine. Reaction R04858. No gene is listed for this step.
3) S-Adenosyl-L-homocysteine => L-Homocysteine. S-Adenosyl-L-homocysteine + H2O <=> Adenosine + L-Homocysteine (R00192, EC 3.13.2.1). Catalysed by adenosylhomocysteinase: ahcY (HVS_12445).
4) L-Serine + L-Homocysteine => L-Cystathionine. Reaction R01290. No gene is listed for this step.

## Further reactions
* S-Adenosyl-L-methionine => S-Adenosylmethioninamine. S-Adenosyl-L-methionine + H+ <=> S-Adenosylmethioninamine + CO2 (R00178, EC 4.1.1.50). Catalysed by S-adenosylmethionine decarboxylase: speD (HVS_05150), speH (HVS_08210).
* S-Adenosylmethioninamine => 5'-Methylthioadenosine. S-Adenosylmethioninamine + Putrescine <=> 5'-Methylthioadenosine + Spermidine (R01920, EC 2.5.1.16). Catalysed by spermidine synthase: speE1 (HVS_04195), speE2 (HVS_08310).
* 5'-Methylthioadenosine => S-Methyl-5-thio-D-ribose 1-phosphate. 5'-Methylthioadenosine + Orthophosphate <=> Adenine + S-Methyl-5-thio-D-ribose 1-phosphate (R01402, EC 2.4.2.28). Catalysed by 5'-methylthioadenosine phosphorylase: mtnP (HVS_07940); purine-nucleoside/S-methyl-5'-thioadenosine phosphorylase / adenosine deaminase: HVS_06165, HVS_09520, HVS_14970.
* Methanethiol => L-Methionine. O-Acetyl-L-homoserine + Methanethiol <=> L-Methionine + Acetate (R00651, EC 2.5.1.49). Catalysed by O-acetylhomoserine (thiol)-lyase: mdeA1 (HVS_02420), mdeA2 (HVS_02760).
* 5'-Methylthioadenosine => 5'-S-Methyl-5'-thioinosine. 5'-Methylthioadenosine + H2O <=> 5'-S-Methyl-5'-thioinosine + Ammonia (R09660, EC 3.5.4.31). Catalysed by 5-methylthioadenosine/S-adenosylhomocysteine deaminase: mtaD (HVS_12425).
* S-Inosyl-L-homocysteine => S-Adenosyl-L-homocysteine. S-Adenosyl-L-homocysteine + H2O <=> S-Inosyl-L-homocysteine + Ammonia (R00193, EC 3.5.4.28). Catalysed by 5-methylthioadenosine/S-adenosylhomocysteine deaminase: mtaD.
* L-Homoserine => O-Acetyl-L-homoserine. Acetyl-CoA + L-Homoserine <=> CoA + O-Acetyl-L-homoserine (R01776, EC 2.3.1.31). Catalysed by homoserine O-succinyltransferase/O-acetyltransferase: metA.
* O-Acetyl-L-homoserine => L-Homocysteine. O-Acetyl-L-homoserine + Hydrogen sulfide <=> L-Homocysteine + Acetate (R01287, EC 2.5.1.49). Catalysed by O-acetylhomoserine (thiol)-lyase: mdeA1, mdeA2.
* O-Acetyl-L-homoserine => L-Homocysteine. O-Acetyl-L-homoserine + Thiosulfate + Thioredoxin + H+ <=> L-Homocysteine + Sulfite + Thioredoxin disulfide + Acetate (R02026). Catalysed by O-acetylhomoserine (thiol)-lyase: mdeA1, mdeA2.
* 2-Oxobutanoate <=> (S)-2-Aminobutanoate. (S)-2-Aminobutanoate + 2-Oxoglutarate <=> 2-Oxobutanoate + L-Glutamate (R10991, EC 2.6.1.42). Catalysed by branched-chain amino acid aminotransferase: ilvK (HVS_07830).
* L-Cysteine <=> Pyruvate. L-Cysteine + H2O <=> Hydrogen sulfide + Pyruvate + Ammonia (R00782, EC 4.4.1.13). Catalysed by cysteine-S-conjugate beta-lyase: patB.
* 3-Sulfino-L-alanine => 3-Sulfinylpyruvate. 3-Sulfino-L-alanine + 2-Oxoglutarate <=> 3-Sulfinylpyruvate + L-Glutamate (R02619, EC 2.6.1.1). Catalysed by aspartate aminotransferase: HVS_09330; aspartate aminotransferase: aspC (HVS_07210).
* Mercaptopyruvate => 3-Mercaptolactate. 3-Mercaptolactate + NAD+ <=> Mercaptopyruvate + NADH + H+ (R03104, EC 1.1.1.27). Catalysed by L-lactate dehydrogenase: ldh (HVS_07625).
* Mercaptopyruvate => Pyruvate. Mercaptopyruvate + Thioredoxin <=> Hydrogen sulfide + Pyruvate + Thioredoxin disulfide (R03105, EC 2.8.1.2). Catalysed by thiosulfate/3-mercaptopyruvate sulfurtransferase: HVS_00600.
* L-Cysteine <=> Mercaptopyruvate. L-Cysteine + 2-Oxoglutarate <=> Mercaptopyruvate + Glutamate (R00896, EC 2.6.1.1). Catalysed by aspartate aminotransferase: HVS_09330; aspartate aminotransferase: aspC.
* L-Cysteate <=> 3-Sulfopyruvate. L-Cysteate + 2-Oxoglutarate <=> 3-Sulfopyruvate + L-Glutamate (R02433, EC 2.6.1.1). Catalysed by aspartate aminotransferase: HVS_09330; aspartate aminotransferase: aspC.
* L-Cystine => Thiocysteine. L-Cystine + H2O <=> Pyruvate + Ammonia + Thiocysteine (R02408, EC 4.4.1.13). Catalysed by cysteine-S-conjugate beta-lyase: patB.
* 3-Phosphonooxypyruvate <=> 3-Phospho-D-glycerate. 3-Phospho-D-glycerate + NAD+ <=> 3-Phosphonooxypyruvate + NADH + H+ (R01513, EC 1.1.1.95). Catalysed by D-3-phosphoglycerate dehydrogenase / 2-oxoglutarate reductase: serA (HVS_02505).
* O-Phospho-L-serine => L-Cysteine. O-Phospho-L-serine + Hydrogen sulfide <=> L-Cysteine + Orthophosphate (R07274, EC 2.5.1.47). Catalysed by cysteine synthase: cysK1.
* L-Methionine S-oxide => L-Methionine. L-Methionine + Thioredoxin disulfide + H2O <=> L-Methionine S-oxide + Thioredoxin (R02025, EC 1.8.4.14). Catalysed by L-methionine (R)-S-oxide reductase: msrC (HVS_06750).

## Modules complete in this genome
* Cysteine biosynthesis, serine => cysteine (M00021)
